tRNA modification in the nucleus and cytosol

Organism: Gallus gallus
Source: Reactome R-GGA-6782315; GO: tRNA modification (GO:0006400)

Inferred computationally, by protein orthology, from the curated human pathway; names of forms and residue numbers follow that pathway's proteins.

References, PMID: 24315934, 25780173, 25304425, 24898039, 24581449, 23139145, 24490730, 25692999

Part of: tRNA processing

Steps:

Step 1. queuosine 5'-phosphate + H2O => queuine + D-ribose 5-phosphate
Reaction: queuosine 5'-phosphate + H2O => R5P + base Q
Location: cytosol
Enzyme or catalyst: QNG1, hydrolase activity (EC 3)
Where:
  R5P = D-ribofuranose 5-phosphate(2-)
  base Q = queuine
References, PMID: 25884661, 36610787

Participating genes (1): QNG1